Organism: Drepanopeziza brunnea f. sp. 'multigermtubi' MB_m1. Proteins placed by automatic annotation (unreviewed entries).

Sub-pathway: xanthine from guanine
Step 1 of 1: guanine deaminase (EC 3.5.4.3). Genes: MBM_04727 (K1WHW3), MBM_00613 (K1WV20)
  guanine + H2O + H(+) = xanthine + NH4(+) [RHEA:14665]

Pathway: guanine degradation (purine metabolism) in Drepanopeziza brunnea f. sp. 'multigermtubi' MB_m1.
